Organism: Rattus norvegicus (translated from human by orthology)

Regulation collected from pathway and interaction resources:
1. A0A0G2JSI8 regulates transcription of [this gene product] [HTRIdb; PMID 20610535]
2. Binding partners, no direction known: Cldn19 [CellCall, DIP, Wang; PMID 19706394]

Target: Cldn18
Identifier: Q5I0E5
Protein name: Claudin-18